2315333.3 (emmamglass/ProbioticsAndWomensHealth): Pantothenate and CoA biosynthesis
Organism: Helicobacter labetoulli
13 reactions and 14 genes.
The model file names no subsystems; reactions are grouped by the subsystem or pathway that their identifiers have in BiGG, VMH, KEGG or MetaCyc, so a group may be only a fragment of its pathway.
Identifiers like sdz:Asd1617_00381 are KEGG genes, often of other species, which seem to stand in for this genome's matching genes.

reaction | equation | compartment | EC | gene rule | PMID
(R)-Pantoate:NADP+ 2-oxidoreductase | Pantoate + NADP ⇌ NADPH + H+ + 2-Dehydropantoate | cytosol | 1.1.1.169 | sdz:Asd1617_00381 | -
3-CH3-2-OXOBUTANOATE-OH-CH3-XFER-RXN | 3-Methyl-2-oxobutanoate + H2O + 5-10-Methylenetetrahydrofolate ⇌ 2-Dehydropantoate + Tetrahydrofolate | cytosol | 2.1.2.11 | hcb:HCBAA847_1825 | -
ATP:pantothenate 4'-phosphotransferase | Pantetheine + ATP ⇌ Phosphopantetheine + ADP + H+ | cytosol | 2.7.1.33, 2.7.1.34 | hcp:HCN_0725 | -
Pantetheine-Phosphate Adenylyltransferase | Phosphopantetheine + ATP → Dephospho-CoA + PPi | cytosol | 2.7.7.3 | hcb:HCBAA847_0948 | -
Dephospho-Coa Kinase | ATP + Dephospho-CoA → ADP + CoA + H+ | cytosol | 2.7.1.24 | hcb:HCBAA847_0897 or tli:Tlie_1173 | -
ATP:pantothenate 4'-phosphotransferase | PAN + ATP ⇌ 4-phosphopantothenate + ADP + H+ | cytosol | 2.7.1.33 | hcp:HCN_0725 | -
(R)-4'-Phosphopantothenate:L-Cysteine Ligase | 4-phosphopantothenate + CTP + L-Cysteine → PPi + CMP + 2 H+ + (R)-4'-Phosphopantothenoyl-L-cysteine | cytosol | 6.3.2.5 | hcp:HCN_1968 | -
ATP:pantothenate 4'-phosphotransferase | N-Pantothenoylcysteine + ATP ⇌ (R)-4'-Phosphopantothenoyl-L-cysteine + ADP + H+ | cytosol | 2.7.1.33 | hcp:HCN_0725 | -
N-[(R)-4'-Phosphopantothenoyl]-L-cysteine carboxy-lyase | (R)-4'-Phosphopantothenoyl-L-cysteine + H+ → CO2 + Phosphopantetheine | cytosol | 4.1.1.36 | hcp:HCN_1968 | -
CoA:apo-[acyl-carrier-protein] pantetheinephosphotransferase | apo-ACP + CoA ⇌ Adenosine 3-5-bisphosphate + ACP | cytosol | 2.7.8.-, 2.7.8.7 | hcp:HCN_0505 | -
Acetolactate Synthase | 2 Pyruvate + H+ → ALCTT + CO2 | cytosol | 2.2.1.6 | hcb:HCBAA847_1964 or hcp:HCN_1726 or rhn:AMJ98_CH00242 | -
2,3-Dihydroxy-3-Methylbutanoate:Nadp+ Oxidoreductase (Isomerizing) | NADPH + H+ + ALCTT ⇌ NADP + 2,3-Dihydroxy-isovalerate | cytosol | 1.1.1.86 | hcp:HCN_2036 | -
2,3-Dihydroxy-3-methylbutanoate hydro-lyase | 2,3-Dihydroxy-isovalerate → H2O + 3-Methyl-2-oxobutanoate | cytosol | 4.2.1.9 | hcp:HCN_0371 or hcb:HCBAA847_0388 | -

Genes: hcb:HCBAA847_1825, hcb:HCBAA847_0948, sdz:Asd1617_00381, hcp:HCN_0725, hcb:HCBAA847_0897, tli:Tlie_1173, hcp:HCN_0505, hcp:HCN_1968, hcb:HCBAA847_1964, hcp:HCN_1726, rhn:AMJ98_CH00242, hcp:HCN_0371, hcb:HCBAA847_0388, hcp:HCN_2036